Ascorbate Metabolism (SMP0384575, PW392891)

Organism: Bacteroides cellulosilyticus DSM 14838
Category: Metabolite Pathway / Metabolic
Propagated by homology from SMP0000814

Description:
E. coli is able to utilize L-ascorbate (vitamin C) as the sole source of carbon under anaerobic and aerobic conditions. Ascorbic acid in the cytoplasm is processed through a spontaneous reaction with a hydrogen ion and hydrogen peroxide, producing water, dehydroascorbic acid and ascorbic acid. Dehydroascorbic acid reacts with water spontaneously producing an isomer, dehydroascorbate (bicyclic form). The compound then loses a hydrogen ion resulting in a 2,3-Diketo-L-gulonate which is then reduced through a NADH dependent 2,3 diketo-L-gulonate reductase, releasing a NAD and 3-Dehydro-L-gulonate. 3-Dehydro-L-gulonate is phosphorylated through an ATP mediated L-xylulose/3-keto-L-gulonate kinase resulting in an ADP, hydrogen ion and a 3-Keto-L-gulonate 6 phosphate. L-ascorbate can also be imported and converted to L-ascorbate-6-phosphate by the L-ascorbate PTS transporter. L-ascorbate-6-phosphate reacts with a probable L-ascorbate-6-phosphate lactonase ulaG, resulting in a 3-keto-L-gulonate 6-phosphate. The compound 3-keto-L-gulonate 6-phosphate can then be processed aerobically or anaerobically. Aerobic: 3-keto-L-gulonate 6-phosphate is decarboxylated by a 3-keto-L-gulonate-6-phosphate decarboxylase ulaD, releasing carbon dioxide and L-xylulose-5-phosphate, which is then changed into an isomer by L-ribulose-5-phosphate 3-epimerase ulaE, resulting in L-ribulose 5-phosphate. The product also changes into a different isomer through a L-ribulose-5-phosphate 4-epimerase ulaF resulting in Xylulose 5-phosphate, which is finally used as part of the pentose phosphate pathway. Anaerobic: 3-keto-L-gulonate 6-phosphate is decarboxylated by 3-keto-L-gulonate 6-phosphate decarboxylase sgbH, releasing carbon dioxide and L-xylulose-5-phosphate, which is changed into an isomer by predicted L-xylulose 5-phosphate 3-epimerase, resulting in L-ribulose 5-phosphate. The product again changes into a different isomer through a L-ribulose-5-phosphate 4-epimerase resulting in Xylulose 5-phosphate. Xylulose 5-phosphate then continues as part of the pentose phosphate pathway. Expression of the ula regulon is regulated by the L-ascorbate 6-phosphate-binding repressor UlaR and by cAMP-CRP. Under aerobic conditions, metabolism of L-ascorbate is hindered by the special reactivity and toxicity of this compound in the presence of oxygen.

Proteins:
Orotidine 5'-phosphate decarboxylase; L-ribulose-5-phosphate 4-epimerase

Genes in the diagram:
BACCELL_05607

Compounds and other labels in the diagram:
2,3-Diketo-L-gulonate; 3-Dehydro-L-gulonate; 3-keto-L-gulonate 6-phosphate; Adenosine diphosphate; Adenosine triphosphate; Ascorbic acid; Carbohydrate; Carbon dioxide; dehydroascorbate (bicyclic form); Dehydroascorbic acid; Dihydrothymine; Hydrogen Ion; Hydrogen peroxide; L-ascorbate 6-phosphate;  L-ribulose 5-phosphate; L-xylulose -5-phosphate; NAD; NADH; Phosphate; Protein; Water; Xylulose 5-phosphate

Reactions among these elements:
1. Hydrogen peroxide + Hydrogen Ion + 2 Ascorbic acid => Dehydroascorbic acid + Ascorbic acid + 2 Water
2. Dehydroascorbic acid => 2,3-Diketo-L-gulonate + Hydrogen Ion
3. Dehydroascorbic acid + Water => dehydroascorbate (bicyclic form)
4. dehydroascorbate (bicyclic form) => Hydrogen Ion + 2,3-Diketo-L-gulonate
5.  L-ribulose 5-phosphate => Xylulose 5-phosphate; catalyst: L-ribulose-5-phosphate 4-epimerase